Organism: Alkalibacterium kapii. Proteins placed by automatic annotation (unreviewed entries).

Sub-pathway: carbamoyl phosphate from L-arginine
Step 1 of 2: arginine deiminase (EC 3.5.3.6). Genes: arcA (AKA01nite_07860, A0A511ASI5)
  L-arginine + H2O = L-citrulline + NH4(+) [RHEA:19597]

Pathway: L-arginine degradation via ADI pathway (amino-acid degradation) in Alkalibacterium kapii.
